Exchange and demand reactions in Vibrio tritonius JCM 16456
Subsystem of EMBL GEMs Vibrio tritonius JCM 16456, a genome-scale metabolic model of Vibrio tritonius JCM 16456. It holds 272 reactions.

Boundary reactions, extracellular space, both ways: (R)-Propane-1,2-diol; (S)-Propane-1,2-diol; D-Glucose; H2O; 1,4-alpha-D-glucan; 2',3'-Cyclic AMP; 2',3'-Cyclic CMP; 2',3'-Cyclic GMP; 2',3'-Cyclic UMP; H+; 2 Hydroxymethyl phenol; 2-Phosphoglycolate; L-Leucine; 3'-AMP; 3'-cmp; 3'-GMP; L-alanine-D-glutamate-meso-2,6-diaminoheptanedioate; 3'-UMP; 4-Hydroxyphenylacetaldehyde; L-Alanine; Chloride; L-alanine-D-glutamate-meso-2,6-diaminoheptanedioate-D-alanine; L-Arabinose; 4-Aminobutanoate; Acetoacetate; Acetaldehyde; N-Acetyl-D-galactosamine 1-phosphate; N-Acetyl-D-glucosamine 1-phosphate; N-Acetyl-D-glucosamine; Acetate; Choline; Phosphate; O-Acetyl-L-serine; Adenosine; Inosine; Ammonium; Adenine; Agmatine; 2-Oxoglutarate; L-Malate; D-Alanyl-D-alanine; L-Asparagine; L-Cysteine; D-Alanine; L-Glutamine; Glycine; L-Serine; L-Threonine; L-Arginine; Allantoin; AMP; Cys-Gly; Maltose; Maltotriose; Amylose (n=300 repeat units, alpha-1,4-glc); N-Acetyl-D-glucosamine(anhydrous)N-Acetylmuramic acid; D Arabinose; Aerobactin minus Fe3; Aerobactin; Fe3+; Arbutin; L-Lysine; Ornithine; L-Ascorbate; L-Aspartate; L-Phenylalanine; Arsenite; Arsenate; Potassium; L-Proline; Cellobiose; Methanol; Alpha Methyl D glucoside; Beta Methylglucoside; Butanesulfonate; Butyrate (n-C4:0); Benzoate; Calcium; N,N'-diacetylchitobiose; Citrate; Magnesium; Mn2+; Co2+; Zinc; Succinate; Formate; Cold adapted KDO(2)-lipid (A); Oxalate; CMP; CO2; Core oligosaccharide lipid A; L-Carnitine; Cu2+; Cyanate; O2; D-Cysteine; L-Glutamate; Cytidine; Diacetyl; Deoxyadenosine; Deoxyinosine; DAMP; Decanoate (n-C10:0); DCMP; Deoxycytidine; Dodecanoate (n-C12:0); DGMP; Deoxyguanosine; DIMP; D-Lactate; Dimethyl sulfide; Dimethyl sulfoxide; D-Serine; DTMP; DUMP; Deoxyuridine; 1-deoxy-D-xylulose; Phosphoethanolamine KDO(2)-lipid (A); D-Galacturonate; Hexadecanoate (n-C16:0); Hexadecenoate (n-C16:1); Octadecanoate (n-C18:0); Octadecenoate (n-C18:1); Tetradecanoate (n-C14:0); Ethanolamine; Ethanol; H2; Formaldehyde; Fe2+; Fe(III)dicitrate; Enterochelin; Fe-enterobactin; D-Fructose; D-Fructuronate; Fumarate; D-Glucose 1-phosphate; Sn-Glycero-3-phosphocholine; Sn-Glycero-3-phosphoethanolamine; Glycerophosphoglycerol; Sn-Glycero-3-phospho-1-inositol; Glycerophosphoserine; Alpha-D-Galactose 1-phosphate; D-Galactose; Beta D-Galactose; D Galactarate; D-Galactarate; GDP; Reduced glutathione; D-Gluconate; D Gluconate.

Boundary reactions, extracellular space, both ways: D-Glucarate; D-Glucuronate 1-phosphate; D-Glucuronate; Beta-1,3/1,4-glucan (Barley, n=6, Glc beta1->3,4 Glc); Beta-1,3/1,4-glucan (Barley, n=4, Glc beta1->3,4 Glc); Glycerol 3-phosphate; D-Glyceraldehyde; Glycine betaine; Glycerol 2-phosphate; (R)-Glycerate; Glycolate; Glycogen (n=1500 repeat units) (glc alpha 1,4/6 glc); Glycerol; GMP; Guanosine; Hydrogen peroxide; GTP; Guanine; Hydrogen sulfide; L-Histidine; L-Homoserine; 4-Hydroxyphenylacetate; Hydroquinone; Hypoxanthine; Hexanoate (n-C6:0); Taurine; Isocitrate; L-Isoleucine; IMP; Indole; Myo-Inositol; KDO(2)-lipid IV(A); Lactose; L-alanine-D-glutamate; L-alanine-L-glutamate; KDO(2)-lipid (A); Lipoate; L-Lactate; Laminaribiose; Laminarin (n=30 repeat units, beta -1,3 glc); L-Lyxose; D-Mannose; Melibiose; L-Methionine; D-Mannitol; Molybdate; Undecaprenyl diphosphate; Nitrous oxide; Nicotinate; NMN; Nitrite; UMP; N Ribosylnicotinamide C11H15N2O5; Nitrate; Nitric oxide; Uridine; Octanoate (n-C8:0); Phenylacetaldehyde; (R)-Pantothenate; Propionate (n-C3:0); Phenylpropanoate; L-Prolinylglycine; O-Phospho-L-serine; Putrescine; Pyridoxamine; Pyruvate; Quinate; UDPglucose; Sulfate; L-Tryptophan; L-Tyrosine; L-Valine; Alpha-D-Ribose 5-phosphate; Raffinose; Spermidine; UDPgalactose; Urea; D-Ribose; L-Rhamnose; Salmochelin-S4-Fe-III; Salmochelin-S4; Salicin; D-Sorbitol; Sulfite; Sulfur; Sucrose; D-tartrate; L-tartrate; Tetrathionate; Thiamin; Thymidine; L-Threonine O-3-phosphate; Trimethylamine; Trimethylamine N-oxide; Toluene; Trehalose; Thiosulfate; Tetradecenoate (n-C14:1); Tyramine; Phosphotyrosine; UDP-N-acetyl-D-glucosamine; Undecaprenyl phosphate; UDP-N-acetyl-D-galactosamine; UDP-D-glucuronate; Uracil; Xanthine; Xanthosine 5'-phosphate; Xanthosine; Xylan (4 backbone units, 1 glcur side chain); Xylotriose; D-Xylose; Xylobiose; L-Xylulose.

Boundary reactions, cytosol, leaves the system: 2-Octaprenyl-6-hydroxyphenol; P-Cresol; 4-Hydroxy-benzyl alcohol; 5'-deoxyribose; Bis-molybdopterin guanine dinucleotide; Heme O; 4-hydroxy-5-methyl-3(2H)-furanone; Lipoate (protein bound); Siroheme.